UMP biosynthesis via de novo pathway in Draconibacterium halophilum

Class: Pyrimidine metabolism. Proteins placed by automatic annotation (unreviewed entries).

Sub-pathway: (S)-dihydroorotate from bicarbonate
Step 1 of 3: carbamoyl-phosphate synthase (glutamine-hydrolyzing) (EC 6.3.5.5); glutaminase (EC 3.5.1.2). Genes: carA (G0Q07_18920, A0A6C0RHV2)
  hydrogencarbonate + L-glutamine + 2 ATP + H2O = carbamoyl phosphate + L-glutamate + 2 ADP + phosphate + 2 H(+) [RHEA:18633]
  L-glutamine + H2O = L-glutamate + NH4(+) [RHEA:15889]
Step 2 of 3: aspartate carbamoyltransferase (EC 2.1.3.2). Genes: pyrB (G0Q07_10385, A0A6C0RD86)
  carbamoyl phosphate + L-aspartate = N-carbamoyl-L-aspartate + phosphate + H(+) [RHEA:20013]

Sub-pathway: UMP from orotate
Step 1 of 2: orotate phosphoribosyltransferase (EC 2.4.2.10). Genes: pyrE (G0Q07_19330, A0A6C0RJD1)
  orotidine 5'-phosphate + diphosphate = orotate + 5-phospho-alpha-D-ribose 1-diphosphate [RHEA:10380]
Step 2 of 2: orotidine-5'-phosphate decarboxylase (EC 4.1.1.23). Genes: pyrF (G0Q07_19615, A0A6C0RIA0)
  orotidine 5'-phosphate + H(+) = UMP + CO2 [RHEA:11596]

Not placed at a step:
Member. Genes: pyrD (G0Q07_11065, A0A6C0RFB2)
  (S)-dihydroorotate + A = orotate + AH2 [RHEA:18073]
Member: dihydrouracil dehydrogenase (NAD(+)) (EC 1.3.1.1). Genes: G0Q07_13085 (A0A6C0RGE5)
  5,6-dihydrothymine + NAD(+) = thymine + NADH + H(+) [RHEA:28791]
  5,6-dihydrouracil + NAD(+) = uracil + NADH + H(+) [RHEA:20189]
Other members. Genes: G0Q07_05720 (A0A6C0RBE7)
